Terpenoid backbone biosynthesis - Microvirga sp. 17 mud 1-3
KEGG pathway miv00900
Organism: Microvirga sp. 17 mud 1-3 (Prokaryotes > Bacteria > Alphaproteobacteria > Microvirga)
Genes are placed on KEGG's reference pathway by orthology. The organism may not use every step.
Class: Metabolism > Metabolism of terpenoids and polyketides

Terpenoids, also known as isoprenoids, are a large class of natural products consisting of isoprene (C5) units. There are two biosynthetic pathways, the mevalonate pathway and the non-mevalonate pathway or the MEP/DOXP pathway, for the terpenoid building blocks: isopentenyl diphosphate (IPP) and dimethylallyl diphosphate (DMAPP). The action of prenyltransferases then generates higher-order building blocks: geranyl diphosphate (GPP), farsenyl diphosphate (FPP), and geranylgeranyl diphosphate (GGPP), which are the precursors of monoterpenoids (C10), sesquiterpenoids (C15), and diterpenoids (C20), respectively. Condensation of these building blocks gives rise to the precursors of sterols (C30) and carotenoids (C40). The MEP/DOXP pathway is absent in higher animals and fungi, but in green plants the MEP/DOXP and mevalonate pathways co-exist in separate cellular compartments. The MEP/DOXP pathway, operating in the plastids, is responsible for the formation of essential oil monoterpenes and linalyl acetate, some sesquiterpenes, diterpenes, and carotenoids and phytol. The mevalonate pathway, operating in the cytosol, gives rise to triterpenes, sterols, and most sesquiterpenes.

[C5 isoprenoid biosynthesis, non-mevalonate pathway (module M00096, partly present)]
1. D-Glyceraldehyde 3-phosphate + Pyruvate <=> 1-Deoxy-D-xylulose 5-phosphate. Pyruvate + D-Glyceraldehyde 3-phosphate <=> 1-Deoxy-D-xylulose 5-phosphate + CO2 (R05636, EC 2.2.1.7). Catalysed by 1-deoxy-D-xylulose-5-phosphate synthase: C4E04_14405.
2. 1-Deoxy-D-xylulose 5-phosphate => 2-C-Methyl-D-erythritol 4-phosphate. 2-C-Methyl-D-erythritol 4-phosphate + NADP+ <=> 1-Deoxy-D-xylulose 5-phosphate + NADPH + H+ (R05688, EC 1.1.1.267). Catalysed by 1-deoxy-D-xylulose-5-phosphate reductoisomerase: C4E04_09405.
3. 2-C-Methyl-D-erythritol 4-phosphate => 4-(Cytidine 5'-diphospho)-2-C-methyl-D-erythritol. 2-C-Methyl-D-erythritol 4-phosphate + CTP <=> 4-(Cytidine 5'-diphospho)-2-C-methyl-D-erythritol + Diphosphate (R05633, EC 2.7.7.60). Catalysed by 2-C-methyl-D-erythritol 4-phosphate cytidylyltransferase / 2-C-methyl-D-erythritol 2,4-cyclodiphosphate synthase: ispDF (C4E04_10630).
4. 4-(Cytidine 5'-diphospho)-2-C-methyl-D-erythritol => 2-Phospho-4-(cytidine 5'-diphospho)-2-C-methyl-D-erythritol. 4-(Cytidine 5'-diphospho)-2-C-methyl-D-erythritol + ATP <=> 2-Phospho-4-(cytidine 5'-diphospho)-2-C-methyl-D-erythritol + ADP (R05634, EC 2.7.1.148). Catalysed by 4-diphosphocytidyl-2-C-methyl-D-erythritol kinase: C4E04_05750.
5. 2-Phospho-4-(cytidine 5'-diphospho)-2-C-methyl-D-erythritol => 2-C-Methyl-D-erythritol 2,4-cyclodiphosphate. 2-Phospho-4-(cytidine 5'-diphospho)-2-C-methyl-D-erythritol <=> 2-C-Methyl-D-erythritol 2,4-cyclodiphosphate + CMP (R05637, EC 4.6.1.12). Catalysed by 2-C-methyl-D-erythritol 4-phosphate cytidylyltransferase / 2-C-methyl-D-erythritol 2,4-cyclodiphosphate synthase: ispDF.
6. 2-C-Methyl-D-erythritol 2,4-cyclodiphosphate => 1-Hydroxy-2-methyl-2-butenyl 4-diphosphate. 2-C-Methyl-D-erythritol 2,4-cyclodiphosphate + 2 Reduced ferredoxin <=> 1-Hydroxy-2-methyl-2-butenyl 4-diphosphate + H2O + 2 Oxidized ferredoxin (R08689, EC 1.17.7.1). Catalysed by (E)-4-hydroxy-3-methylbut-2-enyl-diphosphate synthase: ispG (C4E04_02945). Alternatively: 1-Hydroxy-2-methyl-2-butenyl 4-diphosphate + H2O + Oxidized flavodoxin <=> 2-C-Methyl-D-erythritol 2,4-cyclodiphosphate + Reduced flavodoxin (R10859, EC 1.17.7.3). Catalysed by (E)-4-hydroxy-3-methylbut-2-enyl-diphosphate synthase: ispG.
7. 1-Hydroxy-2-methyl-2-butenyl 4-diphosphate => Isopentenyl diphosphate. 1-Hydroxy-2-methyl-2-butenyl 4-diphosphate + 2 Reduced ferredoxin + 2 H+ <=> Isopentenyl diphosphate + 2 Oxidized ferredoxin + H2O (R05884, EC 1.17.7.4). Catalysed by 4-hydroxy-3-methylbut-2-en-1-yl diphosphate reductase: C4E04_14885.
8. Isopentenyl diphosphate <=> Dimethylallyl diphosphate. Reaction R01123. No gene is listed for this step.

[C10-C20 isoprenoid biosynthesis, bacteria (module M00364, partly present)]
1. Dimethylallyl diphosphate + Isopentenyl diphosphate => Geranyl diphosphate. Dimethylallyl diphosphate + Isopentenyl diphosphate <=> Diphosphate + Geranyl diphosphate (R01658, EC 2.5.1.1). Catalysed by farnesyl diphosphate synthase: C4E04_02920.
2. Geranyl diphosphate + Isopentenyl diphosphate => trans,trans-Farnesyl diphosphate. Geranyl diphosphate + Isopentenyl diphosphate <=> Diphosphate + trans,trans-Farnesyl diphosphate (R02003, EC 2.5.1.10). Catalysed by farnesyl diphosphate synthase: C4E04_02920.
3. trans,trans-Farnesyl diphosphate + Isopentenyl diphosphate => Geranylgeranyl diphosphate. Reaction R02061. No gene is listed for this step.

[Further reactions]
Acetyl-CoA <=> Acetoacetyl-CoA. 2 Acetyl-CoA <=> CoA + Acetoacetyl-CoA (R00238, EC 2.3.1.9). Catalysed by acetyl-CoA C-acetyltransferase: C4E04_02210, C4E04_02895, C4E04_16600.
trans-Anhydromevalonate 5-phosphate => Isopentenyl phosphate. trans-Anhydromevalonate 5-phosphate <=> Isopentenyl phosphate + CO2 (R12895, EC 4.1.1.126). Catalysed by flavin prenyltransferase: C4E04_15865.
1-Hydroxy-2-methyl-2-butenyl 4-diphosphate => Dimethylallyl diphosphate. Dimethylallyl diphosphate + 2 Oxidized ferredoxin + H2O <=> 1-Hydroxy-2-methyl-2-butenyl 4-diphosphate + 2 Reduced ferredoxin + 2 H+ (R08210, EC 1.17.7.4). Catalysed by 4-hydroxy-3-methylbut-2-en-1-yl diphosphate reductase: C4E04_14885.
trans,trans-Farnesyl diphosphate => di-trans,poly-cis-Undecaprenyl diphosphate. trans,trans-Farnesyl diphosphate + 8 Isopentenyl diphosphate <=> di-trans,poly-cis-Undecaprenyl diphosphate + 8 Diphosphate (R06447, EC 2.5.1.31). Catalysed by undecaprenyl diphosphate synthase: C4E04_09395.
trans,trans-Farnesyl diphosphate => all-trans-Octaprenyl diphosphate. trans,trans-Farnesyl diphosphate + 5 Isopentenyl diphosphate <=> all-trans-Octaprenyl diphosphate + 5 Diphosphate (R09248, EC 2.5.1.90). Catalysed by octaprenyl-diphosphate synthase: C4E04_14560.

[Compounds on the reference map, across all species]
Pyruvate; Acetyl-CoA; D-Glyceraldehyde 3-phosphate; Isopentenyl diphosphate; Dimethylallyl diphosphate; Acetoacetyl-CoA; Geranyl diphosphate; Geranylgeranyl diphosphate; (S)-3-Hydroxy-3-methylglutaryl-CoA; (R)-Mevalonate; trans,trans-Farnesyl diphosphate; (R)-5-Phosphomevalonate; (2E,6E)-Farnesol; (R)-5-Diphosphomevalonate; all-trans-Hexaprenyl diphosphate; cis-1,4-Polyisoprene; 2-trans,6-trans-Farnesal; all-trans-Nonaprenyl diphosphate; all-trans-Octaprenyl diphosphate; all-trans-Heptaprenyl diphosphate; Protein C-terminal S-farnesyl-L-cysteine; di-trans,poly-cis-Undecaprenyl diphosphate; Protein C-terminal S-farnesyl-L-cysteine methyl ester; Phytyl diphosphate; ditrans,polycis-Polyprenyl diphosphate; Polyprenol; 2-C-Methyl-D-erythritol 4-phosphate; 4-(Cytidine 5'-diphospho)-2-C-methyl-D-erythritol; 2-Phospho-4-(cytidine 5'-diphospho)-2-C-methyl-D-erythritol; 1-Deoxy-D-xylulose 5-phosphate; 2-C-Methyl-D-erythritol 2,4-cyclodiphosphate; 1-Hydroxy-2-methyl-2-butenyl 4-diphosphate; Isoprene; 2-cis,6-trans-Farnesyl diphosphate; all-trans-Decaprenyl diphosphate; trans,octacis-Decaprenyl diphosphate; Farnesylcysteine; 2-cis,6-cis-Farnesyl diphosphate; tritrans,heptacis-Undecaprenyl diphosphate; trans,polycis-Polyprenyl diphosphate; S-Farnesyl protein; trans,trans-Farnesyl phosphate; Isopentenyl phosphate; (R)-Mevalonate 3-phosphate; (R)-Mevalonate 3,5-bisphosphate; trans-Anhydromevalonate 5-phosphate

[Related pathways]
Glycolysis / Gluconeogenesis; Ubiquinone and other terpenoid-quinone biosynthesis; Cysteine and methionine metabolism; Carotenoid biosynthesis
